L-serine biosynthesis in Streptomyces cacaoi

Class: Amino-acid biosynthesis. Proteins placed by automatic annotation (unreviewed entries).

Sub-pathway: L-serine from 3-phospho-D-glycerate
Step 1 of 3: phosphoglycerate dehydrogenase (EC 1.1.1.95); 2-oxoglutarate reductase (EC 1.1.1.399). Genes: SCA03_62360 (A0A4Y3R7G3)
  (2R)-3-phosphoglycerate + NAD(+) = 3-phosphooxypyruvate + NADH + H(+) [RHEA:12641]
  (R)-2-hydroxyglutarate + NAD(+) = 2-oxoglutarate + NADH + H(+) [RHEA:49612]
Step 2 of 3: phosphoserine transaminase (EC 2.6.1.52). Genes: serC (SCA03_21310, A0A4Y3R0A2)
  O-phospho-L-serine + 2-oxoglutarate = 3-phosphooxypyruvate + L-glutamate [RHEA:14329]
  4-(phosphooxy)-L-threonine + 2-oxoglutarate = (R)-3-hydroxy-2-oxo-4-phosphooxybutanoate + L-glutamate [RHEA:16573]
Step 3 of 3: phosphoserine phosphatase (EC 3.1.3.3). Genes: SCA03_62590 (A0A4Y3RA43)
  O-phospho-L-serine + H2O = L-serine + phosphate [RHEA:21208]
  O-phospho-D-serine + H2O = D-serine + phosphate [RHEA:24873]
